93221.13 (emmamglass/ProbioticsAndWomensHealth): fatty acid beta-oxidation II (peroxisome)
Organism: Pandoraea pulmonicola
3 reactions and 10 genes.
The model file names no subsystems; reactions are grouped by the subsystem or pathway that their identifiers have in BiGG, VMH, KEGG or MetaCyc, so a group may be only a fragment of its pathway.
Gene identifiers with a prefix, such as fre:Franean1_4497, appear to be sequence matches in KEGG and can belong to other species.

reaction | equation | compartment | EC | gene rule | PMID
Acyl-Coa Oxidase | Myristoyl-CoA + O2 -> H2O2 + (2E)-Tetradecenoyl-CoA | cytosol | 1.3.3.6 | fre:Franean1_4497 or ppul:RO07_18075 or bme:BMEII0495 or rop:ROP_26640 or nha:Nham_0782 or ppul:RO07_00215 or mee:DA075_21555 or ppul:RO07_22410 | -
Acyl-Coa Oxidase | Palmitoyl-CoA + O2 -> (2E)-Hexadecenoyl-CoA + H2O2 | cytosol | 1.3.3.6 | fre:Franean1_4497 or ppul:RO07_18075 or bme:BMEII0495 or rop:ROP_26640 or nha:Nham_0782 or ppul:RO07_00215 or mee:DA075_21555 or ppul:RO07_22410 | -
Acyl-Coa Oxidase | Hexanoyl-CoA + O2 -> (2E)-Hexenoyl-CoA + H2O2 | cytosol | 1.3.3.6 | fre:Franean1_4497 or ppul:RO07_18075 or azl:AZL_a02250 or bme:BMEII0495 or rop:ROP_26640 or nha:Nham_0782 or ppul:RO07_00215 or fnu:FN1424 or mee:DA075_21555 or ppul:RO07_22410 | -